Lipoprotein biosynthesis (diacylglyceryl transfer) in Bacillus zhangzhouensis

Class: Protein modification. Proteins placed by automatic annotation (unreviewed entries).

Member: phosphatidylglycerol--prolipoprotein diacylglyceryl transferase (EC 2.5.1.145). Genes: lgt (BA70_00055, A0A081LFJ4)
  L-cysteinyl-[prolipoprotein] + a 1,2-diacyl-sn-glycero-3-phospho-(1'-sn-glycerol) = an S-1,2-diacyl-sn-glyceryl-L-cysteinyl-[prolipoprotein] + sn-glycerol 1-phosphate + H(+) [RHEA:56712]
